Protein glycosylation in Thermobaculum terrenum ATCC BAA-798

Class: Protein modification. Proteins placed by automatic annotation (unreviewed entries).

Other members. Genes: Tter_0359 (D1CEC5)
